MapMan bin: Protein modification > phosphorylation > protein serine/threonine phosphatase superfamily > PPM/PP2C Mn/Mg-dependent phosphatase families > clade J phosphatase
Species: Beta vulgaris
Database: MapMan bin assignment (PLAZA 5.0)
Identifier: 18.4.25.2.10
Parent bin: Protein modification > phosphorylation > protein serine/threonine phosphatase superfamily > PPM/PP2C Mn/Mg-dependent phosphatase families

Genes assigned to this bin (1):
- EL10Ac5g10497
